Pseudarthrobacter sp. N5

Carbohydrate-active enzymes of this genome, by CAZy family (locus or protein name [GenBank protein]).
Taxonomy ID: 3418416
Lineage: cellular organisms; Bacteria; Bacillati; Actinomycetota; Actinomycetes; Micrococcales; Micrococcaceae; Pseudarthrobacter; unclassified Pseudarthrobacter
Glycoside Hydrolases (GH) in 49 proteins; GlycosylTransferases (GT) in 40 proteins; Polysaccharide Lyases (PL) in 1 proteins; Carbohydrate Esterases (CE) in 5 proteins; Carbohydrate-Binding Modules (CBM) in 13 proteins

GH1 (2): ACQCST_17665 [XSS34054.1]; ACQCST_15340 [XSS33642.1]
GH2 (1): ACQCST_15735 [XSS33712.1]
GH3 (3): ACQCST_14890 [XSS33556.1]; ACQCST_11735 [XSS32997.1]; ACQCST_03900 [XSS35044.1]
GH4 (1): ACQCST_14930 [XSS33564.1]
GH13 (7): ACQCST_15620 [XSS33696.1]; ACQCST_05210 [XSS35271.1]; ACQCST_03320 [XSS34937.1]; ACQCST_14975 (TreY) [XSS33573.1]; ACQCST_05195 (GlgX) [XSS35269.1]; ACQCST_00695 [XSS34472.1]; ACQCST_05215 (TreS) [XSS35272.1]
GH15 (3): ACQCST_03665 [XSS35001.1]; ACQCST_17655 [XSS34052.1]; ACQCST_07145 [XSS35614.1]
GH16 (2): ACQCST_05025 [XSS35238.1]; ACQCST_17910 [XSS34100.1]
GH20 (2): ACQCST_00900 [XSS34509.1]; ACQCST_05305 [XSS35287.1]
GH25 (1): ACQCST_13840 [XSS33366.1]
GH26 (2): ACQCST_08060 (OpgC) (fragment) [XSS35776.1]; ACQCST_06195 [XSS35441.1]
GH29 (1): ACQCST_03985 [XSS35060.1]
GH30+GH43 (1): ACQCST_05395 [XSS35300.1]
GH31 (1): ACQCST_03670 [XSS35002.1]
GH31+CBM20 (1): ACQCST_03685 [XSS35004.1]
GH31+CBM35 (1): ACQCST_03680 [XSS35003.1]
GH35 (2): ACQCST_05430 [XSS35306.1]; ACQCST_14690 [XSS33521.1]
GH36 (1): ACQCST_17140 [XSS33964.1]
GH38 (1): ACQCST_05685 [XSS35354.1]
GH42 (2): ACQCST_16780 (fragment) [XSS33898.1]; ACQCST_05365 (fragment) [XSS35296.1]
GH51 (1): ACQCST_02310 [XSS34761.1]
GH65 (1): ACQCST_02995 [XSS34881.1]
GH76 (1): ACQCST_04520 [XSS35150.1]
GH77 (1): ACQCST_10835 (MalQ) [XSS32832.1]
GH101+CBM32 (1): ACQCST_00665 [XSS34466.1]
GH101+CBM51+CBM51 (1): ACQCST_07895 [XSS35750.1]
GH159 (1): ACQCST_02415 (fragment) [XSS34777.1]
GH184 (1): ACQCST_14515 [XSS33489.1]
GHnc (1): ACQCST_07445 [XSS35667.1]
GT1 (1): ACQCST_05780 (fragment) [XSS35372.1]
GT2 (17): ACQCST_13845 [XSS33367.1]; ACQCST_13855 [XSS33369.1]; ACQCST_01470 [XSS34610.1]; ACQCST_18305 (fragment) [XSS34170.1]; ACQCST_13930 [XSS36213.1]; ACQCST_16210 [XSS33800.1]; ACQCST_16360 [XSS33825.1]; ACQCST_06205 [XSS35443.1]; ACQCST_17560 [XSS34036.1]; ACQCST_10970 [XSS32854.1]; ACQCST_02975 [XSS34877.1]; ACQCST_13360 [XSS33281.1]; ACQCST_17925 [XSS34103.1]; ACQCST_13870 [XSS33372.1]; ACQCST_15035 [XSS33585.1]; ACQCST_13860 [XSS33370.1]; ACQCST_13880 [XSS33374.1]
GT2+GT2 (1): ACQCST_17920 [XSS34102.1]
GT4 (9): ACQCST_11275 [XSS32913.1]; ACQCST_14940 (MshA) [XSS33566.1]; ACQCST_16220 [XSS33802.1]; ACQCST_10785 (GlgA) [XSS32823.1]; ACQCST_04770 [XSS35193.1]; ACQCST_08140 [XSS35786.1]; ACQCST_16215 (fragment) [XSS33801.1]; ACQCST_06705 (fragment) [XSS35533.1]; ACQCST_17890 (fragment) [XSS34096.1]
GT20 (1): ACQCST_05320 [XSS35290.1]
GT26 (1): ACQCST_13365 [XSS33282.1]
GT28 (1): ACQCST_09220 (MurG) [XSS35984.1]
GT35 (1): ACQCST_05205 (GlgP) [XSS35270.1]
GT39 (1): ACQCST_07410 [XSS35660.1]
GT51 (2): ACQCST_17835 [XSS34085.1]; ACQCST_17180 [XSS33972.1]
GT87 (2): ACQCST_15760 [XSS33715.1]; ACQCST_15710 [XSS33709.1]
GT119 (2): ACQCST_09215 (FtsW) [XSS35983.1]; ACQCST_01525 [XSS34621.1]
GTnc (1): ACQCST_07355 [XSS35649.1]
PL6 (1): ACQCST_06310 (fragment) [XSS35460.1]
CE4 (1): ACQCST_00180 [XSS34376.1]
CE7 (1): ACQCST_16675 [XSS33880.1]
CE9 (1): ACQCST_13275 [XSS33265.1]
CE14 (2): ACQCST_07240 (McA) [XSS35629.1]; ACQCST_14175 [XSS33425.1]
CBM32+CBM13 (1): ACQCST_02730 [XSS34830.1]
CBM48+GH13 (3): ACQCST_14980 (GlgX) [XSS33574.1]; ACQCST_05220 [XSS35273.1]; ACQCST_14970 (TreZ) [XSS33572.1]
CBM50 (3): ACQCST_15670 [XSS33702.1]; ACQCST_15840 [XSS33730.1]; ACQCST_13990 [XSS33392.1]
CBM50+CBM50+CBM50+GH23 (1): ACQCST_09145 [XSS35969.1]